Tenacibaculum sp. ZS6-P6
========================

Carbohydrate-active enzymes of this genome, by CAZy family (locus or protein name [GenBank protein]).
Taxonomy ID: 3447503
Lineage: cellular organisms; Bacteria; Pseudomonadati; FCB group; Bacteroidota/Chlorobiota group; Bacteroidota; Flavobacteriia; Flavobacteriales; Flavobacteriaceae; Tenacibaculum; unclassified Tenacibaculum
Glycoside Hydrolases (GH) in 35 proteins; GlycosylTransferases (GT) in 42 proteins; Carbohydrate Esterases (CE) in 2 proteins; Carbohydrate-Binding Modules (CBM) in 16 proteins

GH2 (1): ACSIGC_04235 [XZC80322.1]
GH3 (4): ACSIGC_16580 (BglX) [XZC79258.1]; ACSIGC_16610 [XZC79264.1]; ACSIGC_04610 [XZC80397.1]; ACSIGC_17655 (BglX) [XZC79465.1]
GH5 (1): ACSIGC_16685 [XZC79279.1]
GH9 (1): ACSIGC_15590 [XZC79064.1]
GH13 (4): ACSIGC_02145 [XZC79935.1]; ACSIGC_17055 [XZC79348.1]; ACSIGC_02150 [XZC79936.1]; ACSIGC_05610 [XZC80590.1]
GH13+CBM26+CBM26 (1): ACSIGC_01685 [XZC79846.1]
GH16 (1): ACSIGC_17660 [XZC79466.1]
GH18+CBM5+CBM73+GH18 (1): ACSIGC_15065 [XZC78963.1]
GH19 (1): ACSIGC_15770 [XZC79100.1]
GH20 (2): ACSIGC_02730 [XZC80031.1]; ACSIGC_00145 [XZC79545.1]
GH23 (1): ACSIGC_15315 [XZC79011.1]
GH23+CBM50 (1): ACSIGC_10225 [XZC78029.1]
GH25 (1): ACSIGC_02705 [XZC80026.1]
GH31 (2): ACSIGC_06260 [XZC80715.1]; ACSIGC_02155 [XZC79937.1]
GH65 (1): ACSIGC_02165 [XZC79939.1]
GH73+CBM50 (1): ACSIGC_13760 [XZC78717.1]
GH92 (2): ACSIGC_16420 [XZC79226.1]; ACSIGC_00150 [XZC79546.1]
GH99 (1): ACSIGC_15260 [XZC79001.1]
GH113 (1): ACSIGC_12120 [XZC78398.1]
GH171 (1): ACSIGC_17300 [XZC79396.1]
GHnc (2): ACSIGC_06360 [XZC80729.1]; ACSIGC_10640 [XZC78109.1]
GT1 (1): ACSIGC_17885 [XZC79511.1]
GT2 (14): ACSIGC_12090 [XZC78392.1]; ACSIGC_00725 [XZC79661.1]; ACSIGC_12095 [XZC78393.1]; ACSIGC_00950 [XZC79705.1]; ACSIGC_16705 [XZC79283.1]; ACSIGC_09850 [XZC77956.1]; ACSIGC_03990 [XZC80280.1]; ACSIGC_00695 [XZC79655.1]; ACSIGC_15195 [XZC81220.1]; ACSIGC_00680 [XZC79652.1]; ACSIGC_16700 [XZC79282.1]; ACSIGC_15475 [XZC81223.1]; ACSIGC_00125 [XZC79541.1]; ACSIGC_11335 [XZC78244.1]
GT4 (10): ACSIGC_00690 [XZC79654.1]; ACSIGC_00685 [XZC79653.1]; ACSIGC_11355 [XZC78248.1]; ACSIGC_14180 [XZC78799.1]; ACSIGC_00710 [XZC79658.1]; ACSIGC_04550 [XZC80385.1]; ACSIGC_06070 [XZC80679.1]; ACSIGC_00645 [XZC79645.1]; ACSIGC_01660 (BshA) [XZC79841.1]; ACSIGC_15480 [XZC79042.1]
GT5 (2): ACSIGC_06275 [XZC80718.1]; ACSIGC_09915 (fragment) [XZC81209.1]
GT9 (1): ACSIGC_09095 [XZC77809.1]
GT19 (1): ACSIGC_06370 (LpxB) [XZC80731.1]
GT28 (1): ACSIGC_06755 (MurG) [XZC80803.1]
GT30 (1): ACSIGC_08945 [XZC77781.1]
GT51 (2): ACSIGC_00965 (PbpC) [XZC79708.1]; ACSIGC_10245 [XZC78033.1]
GT105 (1): ACSIGC_03985 [XZC80279.1]
GT116 (1): ACSIGC_00675 (fragment) [XZC79651.1]
GT119 (2): ACSIGC_06760 [XZC80804.1]; ACSIGC_06635 (RodA) [XZC80781.1]
GTnc (5): ACSIGC_03975 [XZC80277.1]; ACSIGC_16680 [XZC79278.1]; ACSIGC_04545 [XZC80384.1]; ACSIGC_14015 [XZC78766.1]; ACSIGC_11345 [XZC78246.1]
CE11 (1): ACSIGC_00870 [XZC79689.1]
CE14 (1): ACSIGC_16735 (Bshb1) [XZC79289.1]
CBM48+GH13 (1): ACSIGC_06265 (GlgB) [XZC80716.1]
CBM50 (3): ACSIGC_09100 (LysM) [XZC77810.1]; ACSIGC_16980 [XZC79333.1]; ACSIGC_03335 [XZC80151.1]
CBM50+CBM50 (1): ACSIGC_02575 [XZC80001.1]
CBM98+CBM48+GH13 (1): ACSIGC_02205 [XZC79947.1]
CBM102+CBM102 (2): ACSIGC_16870 [XZC79312.1]; ACSIGC_17645 [XZC79463.1]
CBM103+GH16 (2): ACSIGC_16875 [XZC79313.1]; ACSIGC_17650 [XZC79464.1]